Glycerophospholipid metabolism in Deinococcus irradiatisoli

Class: Membrane lipid metabolism. Proteins placed by automatic annotation (unreviewed entries).

Member: glycerol-3-phosphate dehydrogenase [NAD(P)(+)] (EC 1.1.1.94); glycerol-3-phosphate dehydrogenase (NAD(+)) (EC 1.1.1.8). Genes: gpsA (DKM44_04170, A0A2Z3JLP2)
  sn-glycerol 3-phosphate + NAD(+) = dihydroxyacetone phosphate + NADH + H(+) [RHEA:11092]
  sn-glycerol 3-phosphate + NADP(+) = dihydroxyacetone phosphate + NADPH + H(+) [RHEA:11096]
